Methylglyoxal Metabolism in Anaerovibrio lipolyticus DSM 3074
Subsystem of EMBL GEMs Anaerovibrio lipolyticus DSM 3074, a genome-scale metabolic model of Anaerovibrio lipolyticus DSM 3074. It holds 5 reactions and 7 genes.
The model file names no subsystems; reactions are grouped by the subsystem or pathway that their identifiers have in BiGG, VMH, KEGG or MetaCyc, so a group may be only a fragment of its pathway.

1. Lacaldehyde reductase (R-propane-1,2-diol forming), EC 1.1.1.77
   H+ + D-Lactaldehyde + Nicotinamide adenine dinucleotide - reduced <=> (R)-Propane-1,2-diol + Nicotinamide adenine dinucleotide  (cytosol)
   Genes: WP_027407017.1

2. Methylglyoxal synthase, EC 4.2.3.3
   Dihydroxyacetone phosphate => Methylglyoxal + Phosphate  (cytosol)
   Genes: WP_027396563.1 or WP_080325600.1 (can also be spontaneous)

3. Aldose reductase (methylglyoxal), EC 1.1.1.-
   H+ + Methylglyoxal + Nicotinamide adenine dinucleotide phosphate - reduced => Acetol + Nicotinamide adenine dinucleotide phosphate  (cytosol)
   Genes: WP_039211436.1 or WP_080326001.1

4. Lactoylglutathione lyase, EC 4.4.1.5
   Reduced glutathione + Methylglyoxal => (R)-S-Lactoylglutathione  (cytosol)
   Genes: WP_039207763.1

5. Hydroxyacylglutathione hydrolase, EC 3.1.2.6
   H2O + (R)-S-Lactoylglutathione => Reduced glutathione + H+ + D-Lactate  (cytosol)
   Genes: WP_080325935.1

Genes: WP_039211436.1, WP_080326001.1, WP_080325935.1, WP_027407017.1, WP_039207763.1, WP_027396563.1, WP_080325600.1